Organism: Corymbia citriodora

Inferred computationally, by protein orthology, from the curated rice pathway; names of forms and residue numbers follow that pathway's proteins.

Steps, following the curated links (steps without a link are placed after those that make their inputs):

Step 1. 4,4-dimethyl-5alpha-cholesta-8,24-dien-3-beta-ol+NAD(P)H+O2->4alpha-hydroxymethyl-4beta-methyl-5alpha-cholesta-8,24-dien-3beta-ol+NAD(P)++H2O
Reaction: 4,4-dimethyl-5alpha-cholesta-8,24-dien-3-beta-ol + NAD(P)H + O2 → 4alpha-hydroxymethyl-4beta-methyl-5alpha-cholesta-8,24-dien-3beta-ol + NAD(P)+ + H2O
Location: cytosol
Where:
  NAD(P)H = any of NADH, NADPH
  NAD(P)+ = any of NAD+, NADP+
Leads to: step 2

Step 2. 4alpha-hydroxymethyl-4beta-methyl-5alpha-cholesta-8,24-dien-3beta-ol+NAD(P)H+O2->4alpha-formyl-4beta-methyl-5alpha-cholesta-8,24-dien-3beta-ol+NAD(P)++H2O
Reaction: 4alpha-hydroxymethyl-4beta-methyl-5alpha-cholesta-8,24-dien-3beta-ol + O2 + NAD(P)H → 4alpha-formyl-4beta-methyl-5alpha-cholesta-8,24-dien-3beta-ol + NAD(P)+ + 2 H2O
Location: cytosol
Leads to: step 3

Step 3. 4alpha-formyl-4beta-methyl-5alpha-cholesta-8,24-dien-3beta-ol+NAD(P)H+O2->4alpha-carboxy-4beta-methyl-5alpha-cholesta-8,24-dien-3beta-ol+NAD(P)++H2O
Reaction: 4alpha-formyl-4beta-methyl-5alpha-cholesta-8,24-dien-3beta-ol + NAD(P)H + O2 → 4alpha-carboxy-4beta-methyl-5alpha-cholesta-8,24-dien-3beta-ol + NAD(P)+ + H2O
Location: cytosol
Catalysed by: gene-BT93_J1418, C-4 methylsterol oxidase activity (EC 1.14.18.9)

Step 4. 4-alpha-methyl zymosterol+NAD(P)H+O2->4alpha-hydroxymethyl-5alpha-cholesta-8,24-dien-3beta-ol+NAD(P)++H2O
Reaction: 4-alpha-methyl zymosterol + NAD(P)H + O2 → 4alpha-hydroxymethyl-5alpha-cholesta-8,24-dien-3beta-ol + NAD(P)+ + H2O
Location: cytosol
Leads to: step 5

Step 5. 4alpha-hydroxymethyl-5alpha-cholesta-8,24-dien-3beta-ol+NAD(P)H+O2->4alpha-formyl-5alpha-cholesta-8,24-dien-3beta-ol+NAD(P)++H2O
Reaction: 4alpha-hydroxymethyl-5alpha-cholesta-8,24-dien-3beta-ol + NAD(P)H + O2 → 4alpha-formyl-5alpha-cholesta-8,24-dien-3beta-ol + NAD(P)+ + 2 H2O
Location: cytosol
Leads to: step 6

Step 6. 4alpha-formyl-5alpha-cholesta-8,24-dien-3beta-ol+NAD(P)H+O2->4alpha-carboxy-5alpha-cholesta-8,24-dien-3beta-ol+NAD(P)++H2O
Reaction: 4alpha-formyl-5alpha-cholesta-8,24-dien-3beta-ol + NAD(P)H + O2 → 4alpha-carboxy-5alpha-cholesta-8,24-dien-3beta-ol + NAD(P)+ + H2O
Location: cytosol

Step 7. Farnesyl-diphosphate farnesyltransferase
Reaction: FAPP → PPi + PSQPP
Location: cytosol
Catalysed by: Homologues of squalene synthetase (LOC_OS07G10130.1), obsolete farnesyl-diphosphate farnesyltransferase activity (EC 2.5.1.21)
Where:
  FAPP = 2-trans,6-trans-farnesyl diphosphate(3-)
  PSQPP = presqualene diphosphate
  Homologues of squalene synthetase (LOC_OS07G10130.1) = any of gene-BT93_H2647, gene-BT93_G0823, gene-BT93_F2280, gene-BT93_G0825, gene-BT93_D2084, gene-BT93_G0820, gene-BT93_G0731
Leads to: step 8

Step 8. presqualene diphosphate+NAD(P)H->squalene+NAD(P)++diphosphate
Reaction: PSQPP + NAD(P)H → SQNE + NAD(P)+ + PPi
Location: cytosol
Catalysed by: Homologues of squalene synthetase (LOC_OS07G10130.1), obsolete farnesyl-diphosphate farnesyltransferase activity (EC 2.5.1.21)
Where:
  SQNE = squalene

Step 9. zymosterol->5alpha-cholesta-7,24-dien-3beta-ol
Reaction: ZSOL → 5alpha-cholesta-7,24-dien-3beta-ol
Location: cytosol
Catalysed by: gene-BT93_J1046, cholestenol delta-isomerase activity (EC 5.3.3.5)
Where:
  ZSOL = zymosterol

Members (9): gene-BT93_D2084, gene-BT93_F2280, gene-BT93_G0731, gene-BT93_G0820, gene-BT93_G0823, gene-BT93_G0825, gene-BT93_H2647, gene-BT93_J1046, gene-BT93_J1418

Name of the pathway: Cholesterol biosynthesis I
Plant Reactome R-CCI-1119559; GO: obsolete cholesterol biosynthetic process via lathosterol (GO:0033490)

Parent pathway: Fatty acid and lipid metabolism